1,6-anhydro-N-acetylmuramate degradation in Methylovirgula ligni

Class: Amino-sugar metabolism. Proteins placed by automatic annotation (unreviewed entries).

Member: anhydro-N-acetylmuramic acid kinase (EC 2.7.1.170). Genes: anmK (DES32_3013, A0A3D9YNM6)
  1,6-anhydro-N-acetyl-beta-muramate + ATP + H2O = N-acetyl-D-muramate 6-phosphate + ADP + H(+) [RHEA:24952]
